DTTP biosynthesis in Algorimicrobium echini

Class: Pyrimidine metabolism. Proteins placed by automatic annotation (unreviewed entries).

Member: thymidylate synthase (EC 2.1.1.45). Genes: thyA (SAMN04487989_1011122, A0A1I4ZVQ4)
  dUMP + (6R)-5,10-methylene-5,6,7,8-tetrahydrofolate = 7,8-dihydrofolate + dTMP [RHEA:12104]
